L-isoleucine biosynthesis in Micromonospora acroterricola

Class: Amino-acid biosynthesis. Proteins placed by automatic annotation (unreviewed entries).

Sub-pathway: 2-oxobutanoate from pyruvate
Step 1 of 3: (R)-citramalate synthase (EC 2.3.3.21). Genes: DKT68_09475 (A0A317D6R0)
  pyruvate + acetyl-CoA + H2O = (3R)-citramalate + CoA + H(+) [RHEA:19045]

Sub-pathway: L-isoleucine from 2-oxobutanoate
Step 1 of 4: acetolactate synthase (EC 2.2.1.6). Genes: DKT68_09425 (A0A317D6Q0), DKT68_09420 (A0A317DBU8)
  2 pyruvate + H(+) = (2S)-2-acetolactate + CO2 [RHEA:25249]
Step 2 of 4: ketol-acid reductoisomerase (NADP(+)) (EC 1.1.1.86); ketol-acid reductoisomerase [NAD(P)(+)] (EC 1.1.1.383). Genes: ilvC (DKT68_09430, A0A317DC60)
  (2R)-2,3-dihydroxy-3-methylbutanoate + NADP(+) = (2S)-2-acetolactate + NADPH + H(+) [RHEA:22068]
  (2R,3R)-2,3-dihydroxy-3-methylpentanoate + NADP(+) = (S)-2-ethyl-2-hydroxy-3-oxobutanoate + NADPH + H(+) [RHEA:13493]
Step 3 of 4: dihydroxy-acid dehydratase (EC 4.2.1.9). Genes: ilvD (DKT68_09410, A0A317D6A7)
  (2R)-2,3-dihydroxy-3-methylbutanoate = 3-methyl-2-oxobutanoate + H2O [RHEA:24809]
  (2R,3R)-2,3-dihydroxy-3-methylpentanoate = (S)-3-methyl-2-oxopentanoate + H2O [RHEA:27694]
Step 4 of 4: branched-chain-amino-acid transaminase (EC 2.6.1.42). Genes: DKT68_09455 (A0A317D7Z6)
  L-leucine + 2-oxoglutarate = 4-methyl-2-oxopentanoate + L-glutamate [RHEA:18321]
  L-isoleucine + 2-oxoglutarate = (S)-3-methyl-2-oxopentanoate + L-glutamate [RHEA:24801]
  L-valine + 2-oxoglutarate = 3-methyl-2-oxobutanoate + L-glutamate [RHEA:24813]
